Carbohydrate-active enzymes of one genome, by CAZy family (locus or protein name [GenBank protein]).
Glycoside Hydrolases (GH) in 67 proteins; GlycosylTransferases (GT) in 46 proteins; Carbohydrate Esterases (CE) in 7 proteins; Auxiliary Activitys (AA) in 1 proteins; Carbohydrate-Binding Modules (CBM) in 13 proteins

GH1
  NQ230_05245 [UUR73531.1]
  NQ230_16430 [UUR71381.1]
  NQ230_04720 [UUR74705.1]
  NQ230_06350 [UUR73735.1]
  NQ230_04510 (BglA) [UUR73395.1]
  NQ230_00070 [UUR72589.1]
GH2
  NQ230_18165 [UUR71694.1]
  NQ230_06510 (EbgA) [UUR73764.1]
GH3
  NQ230_13945 [UUR70914.1]
  NQ230_07930 (BglX) [UUR74021.1]
  NQ230_14600 (NagZ) [UUR74788.1]
GH4
  NQ230_14165 [UUR70955.1]
  NQ230_00215 [UUR72617.1]
  NQ230_06120 [UUR73690.1]
GH5
  NQ230_20410 [UUR72115.1]
GH8
  NQ230_01535 (BcsZ) [UUR74671.1]
  NQ230_01495 [UUR72840.1]
GH13
  NQ230_11855 [UUR70513.1]
  NQ230_08905 (AmyA) [UUR74739.1]
  NQ230_22360 [UUR72468.1]
  NQ230_20685 (TreC) [UUR72163.1]
  NQ230_10475 [UUR74753.1]
  NQ230_11370 (TreY) [UUR74657.1]
GH18
  NQ230_14325 [UUR70986.1]
GH18+CBM5+CBM5
  NQ230_16045 [UUR71307.1]
GH19+CBM73
  NQ230_16035 [UUR71305.1]
GH20
  NQ230_20650 [UUR72157.1]
GH23
  NQ230_04275 (MltC) [UUR74698.1]
  NQ230_09655 (EmtA) [UUR74332.1]
  NQ230_05985 (MltF) [UUR73663.1]
  NQ230_19935 (SltY) [UUR72027.1]
  NQ230_16040 (IagB) [UUR71306.1]
GH23+CBM50+CBM50
  NQ230_18905 (MltD) [UUR71835.1]
GH24
  NQ230_13185 [UUR70772.1]
  NQ230_01600 (fragment) [UUR72858.1]
  NQ230_03655 [UUR73238.1]
GH31
  NQ230_16405 [UUR71376.1]
  NQ230_22755 (YicI) [UUR72544.1]
GH32
  NQ230_11270 [UUR74638.1]
  NQ230_08040 [UUR74040.1]
GH33
  NQ230_11615 [UUR70470.1]
GH36
  NQ230_03250 [UUR73163.1]
GH37
  NQ230_01615 [UUR72861.1]
  NQ230_09675 [UUR74336.1]
GH38
  NQ230_16890 (MngB) [UUR71465.1]
GH43
  NQ230_19430 [UUR71930.1]
GH43+CBM91
  NQ230_20570 [UUR72142.1]
GH63
  NQ230_06490 (YgjK) [UUR73760.1]
GH65
  NQ230_10510 [UUR74493.1]
GH73
  NQ230_14735 (FlgJ) [UUR71062.1]
  NQ230_22355 [UUR72467.1]
GH77
  NQ230_01990 (MalQ) [UUR72929.1]
GH88
  NQ230_15265 [UUR71159.1]
GH102
  NQ230_04850 (MltA) [UUR73455.1]
GH103
  NQ230_05335 (MltB) [UUR73549.1]
GH105
  NQ230_09225 [UUR74252.1]
GH154
  NQ230_15275 [UUR71161.1]
GH186
  NQ230_14890 (MdoG) [UUR71093.1]
  NQ230_11790 [UUR70501.1]
GHnc
  NQ230_00185 [UUR72611.1]
  NQ230_14650 (YceG) [UUR71045.1]
GT2
  NQ230_14885 (MdoH) [UUR71092.1]
  NQ230_08320 [UUR74094.1]
  NQ230_08325 [UUR74095.1]
  NQ230_22645 [UUR72523.1]
  NQ230_08340 [UUR74098.1]
  NQ230_04180 (PgaC) [UUR73337.1]
  NQ230_08200 (WcaA) [UUR74071.1]
  NQ230_22635 [UUR72521.1]
  NQ230_22605 [UUR72515.1]
  NQ230_01525 (BcsA) [UUR72845.1]
  NQ230_01775 (ArnC) [UUR74675.1]
  NQ230_22560 [UUR72506.1]
  NQ230_08220 (WcaE) [UUR74074.1]
  NQ230_01850 [UUR72904.1]
GT4
  NQ230_22630 [UUR72520.1]
  NQ230_08335 [UUR74097.1]
  NQ230_08245 (WcaI) [UUR74079.1]
  NQ230_22625 [UUR72519.1]
  NQ230_22565 [UUR72507.1]
  NQ230_08275 (WcaL) [UUR74085.1]
GT5
  NQ230_01950 (GlgA) [UUR74678.1]
GT9
  NQ230_22620 (RfaQ) [UUR72518.1]
  NQ230_22595 (RfaC) [UUR72513.1]
  NQ230_22590 (RfaF) [UUR72512.1]
GT17
  NQ230_09395 [UUR74285.1]
GT19
  NQ230_19055 (LpxB) [UUR71858.1]
GT20
  NQ230_09105 (OtsA) [UUR74229.1]
GT26
  NQ230_01205 (RffM) [UUR72796.1]
GT28
  NQ230_19530 (MurG) [UUR71950.1]
GT30
  NQ230_22640 (WaaA) [UUR72522.1]
GT35
  NQ230_01985 (MalP) [UUR72928.1]
  NQ230_01955 (GlgP) [UUR72922.1]
GT51
  NQ230_02085 (MrcA) [UUR72948.1]
  NQ230_06220 [UUR73710.1]
  NQ230_19235 (MrcB) [UUR71894.1]
  NQ230_06135 (PbpC) [UUR73693.1]
  NQ230_02925 (MtgA) [UUR73102.1]
GT56
  NQ230_01195 [UUR72794.1]
GT83
  NQ230_01790 (ArnT) [UUR72893.1]
GT85
  NQ230_10780 [UUR74541.1]
GT119
  NQ230_17235 (MrdB) [UUR71522.1]
  NQ230_19535 (FtsW) [UUR71951.1]
GT120
  NQ230_01200 (WzyE) [UUR72795.1]
GT121
  NQ230_22610 [UUR72516.1]
  NQ230_01670 [UUR72872.1]
GTnc
  NQ230_08210 (WcaC) [UUR74073.1]
CE4
  NQ230_15210 (PuuE) [UUR74791.1]
CE4+GH153
  NQ230_04185 (PgaB) [UUR73338.1]
CE8
  NQ230_16715 [UUR71438.1]
CE9
  NQ230_17085 (NagA) [UUR71501.1]
  NQ230_03275 (NagA) [UUR73168.1]
CE11
  NQ230_19500 (LpxC) [UUR71944.1]
CEnc
  NQ230_14160 (ChbG) [UUR70954.1]
AA10+CBM73
  NQ230_20645 (GbpA) [UUR72156.1]
CBM34+GH13
  NQ230_18485 (MalZ) [UUR71756.1]
CBM48+GH13
  NQ230_11365 (TreZ) [UUR74656.1]
  NQ230_11375 (GlgX) [UUR74658.1]
  NQ230_01940 (GlgX) [UUR72920.1]
CBM50
  NQ230_04575 (ActS) [UUR73407.1]
  NQ230_05090 (NlpD) [UUR73501.1]
  NQ230_09315 (MepM) [UUR74269.1]
CBMnc+GH13
  NQ230_01935 (GlgB) [UUR72919.1]

Together, these records describe Enterobacter asburiae R_A5.MM.